# Predicted complex TOX3-TTC29
Organism: Homo sapiens
Complex Portal accession: CPX-24471

Components:
1. TOX3 (TOX high mobility group box family member 3, UniProt O15405)
2. TTC29 (Tetratricopeptide repeat protein 29, UniProt Q8NA56)

hu.MAP: huMAP3_13690.1
Evidence: machine learning method evidence used in automatic assertion (ECO:0008004)